Pathway: Nucleotide excision repair - Caproicibacterium lactatifermentans
KEGG pathway clf03420
Organism: Caproicibacterium lactatifermentans (Prokaryotes > Bacteria > Clostridia > Caproicibacterium)
Projected from a reference pathway through KEGG orthologs, so not all of it need apply to this organism.
Only part of this genome's gene assignments is listed here.
Class: Genetic Information Processing > Replication and repair

Nucleotide excision repair (NER) is a mechanism to recognize and repair bulky DNA damage caused by compounds, environmental carcinogens, and exposure to UV-light. In humans hereditary defects in the NER pathway are linked to at least three diseases: xeroderma pigmentosum (XP), Cockayne syndrome (CS), and trichothiodystrophy (TTD). The repair of damaged DNA involves at least 30 polypeptides within two different sub-pathways of NER known as transcription-coupled repair (TCR-NER) and global genome repair (GGR-NER). TCR refers to the expedited repair of lesions located in the actively transcribed strand of genes by RNA polymerase II (RNAP II). In GGR-NER the first step of damage recognition involves XPC-hHR23B complex together with XPE complex (in prokaryotes, uvrAB complex). The following steps of GGR-NER and TCR-NER are similar.

Genes
* ligA (GJQ69_04895): DNA ligase (NAD+) [K01972; EC 6.5.1.2]
* polA (GJQ69_01270): DNA polymerase I [K02335; EC 2.7.7.7]
* uvrA (GJQ69_05225): excinuclease ABC subunit A [K03701]
* uvrB (GJQ69_05220): excinuclease ABC subunit B [K03702]
* uvrC (GJQ69_02125): excinuclease ABC subunit C [K03703]
* mfd (GJQ69_00145): transcription-repair coupling factor (superfamily II helicase) [K03723; EC 5.6.2.4]
